Organism: Theobroma cacao

Inferred computationally, by protein orthology, from the curated rice pathway; names of forms and residue numbers follow that pathway's proteins.

Steps:

Reaction 1: Arginine decarboxylase
L-Arg -> CO2 + AGM
Takes place in: cytosol
Catalysed by: Homologues of pyridoxal-dependent decarboxylase protein (LOC_OS06G04070.1), arginine decarboxylase activity (EC 4.1.1.19)
Where:
  L-Arg = L-argininium(1+)
  AGM = agmatinium(2+)
  Homologues of pyridoxal-dependent decarboxylase protein (LOC_OS06G04070.1) = any of TCM_006773, TCM_020310
Leads on, in another pathway, to: Agmatine deiminase

Participating genes (2): TCM_006773, TCM_020310

Pathway: Putrescine biosynthesis I
Plant Reactome R-TCA-1119447; GO: obsolete putrescine biosynthetic process from arginine (GO:0033388)

Part of: Amine and polyamine biosynthesis